Organism: Ostreococcus lucimarinus
Source: MapMan bin assignment (Mercator4 X4, Ensembl Plants 39)

Genes assigned to this bin (1):
- OSTLU_28227 (predicted protein)

MapMan bin: Redox homeostasis > chloroplast redox homeostasis > NADPH-dependent thioredoxin reductase
Identifier: 10.5.2
Parent bin: Redox homeostasis > chloroplast redox homeostasis
